Organism: Sedimenticola selenatireducens. Proteins placed by automatic annotation (unreviewed entries).

Sub-pathway: D-alanine from L-alanine
Step 1 of 1: alanine racemase (EC 5.1.1.1). Genes: alr (FHP88_00300, A0A558E1Z2)
  L-alanine = D-alanine [RHEA:20249]

Pathway: D-alanine biosynthesis (amino-acid biosynthesis) in Sedimenticola selenatireducens.
